Nicotinate and nicotinamide metabolism - Zea mays (maize)
KEGG pathway zma00760
Organism: Zea mays (maize) (Eukaryotes > Plants > Monocots > Grass family)
The steps and any description are KEGG's general ones. This genome's genes are matched to them by orthology.
Class: Metabolism > Metabolism of cofactors and vitamins

NAD biosynthesis, aspartate => quinolinate => NAD (module M00115, partly present):
(1) L-Aspartate => Iminoaspartate. L-Aspartate + Oxygen <=> Iminoaspartate + Hydrogen peroxide (R00481, EC 1.4.3.16). Catalysed by L-aspartate oxidase: 100279867.
(2) Iminoaspartate => Quinolinate. Quinolinate + 2 H2O + Orthophosphate <=> Iminoaspartate + Glycerone phosphate (R04292, EC 2.5.1.72). Catalysed by quinolinate synthase: 103650090.
(3) Quinolinate => Nicotinate D-ribonucleotide. Nicotinate D-ribonucleotide + Diphosphate + CO2 <=> Quinolinate + 5-Phospho-alpha-D-ribose 1-diphosphate (R03348, EC 2.4.2.19). Catalysed by nicotinate-nucleotide pyrophosphorylase (carboxylating): 100382929.
(4) Nicotinate D-ribonucleotide <=> Deamino-NAD+. ATP + Nicotinate D-ribonucleotide <=> Diphosphate + Deamino-NAD+ (R03005, EC 2.7.7.1, 2.7.7.18). Catalysed by nicotinamide mononucleotide adenylyltransferase: 100284011.
(5) Deamino-NAD+ => NAD+. Reaction R00189 or R00257. No gene is listed for this step.

Further reactions:
* Nicotinate D-ribonucleotide <=> Nicotinate. Nicotinate D-ribonucleotide + Diphosphate + ADP + Orthophosphate <=> Nicotinate + 5-Phospho-alpha-D-ribose 1-diphosphate + ATP + H2O + H+ (R01724, EC 6.3.4.21). Catalysed by nicotinate phosphoribosyltransferase: 100274271, 100286133, 103646450.
* Nicotinate D-ribonucleotide => Nicotinate D-ribonucleoside. Nicotinate D-ribonucleotide + H2O <=> Nicotinate D-ribonucleoside + Orthophosphate (R03346, EC 3.1.3.5, 3.1.3.-). Catalysed by 5'/3'-nucleotidase: 100280755, 100284704, 103632103; pyrimidine and pyridine-specific 5'-nucleotidase: 100193647.
* Nicotinate D-ribonucleoside => Nicotinate. Nicotinate D-ribonucleoside + H2O <=> Nicotinate + D-Ribose (R10046, EC 3.2.2.3). Catalysed by uridine nucleosidase: 100193643, 100274097, 100282231, 100284073, 542168.
* Deamino-NAD+ => Nicotinate D-ribonucleotide. Deamino-NAD+ + H2O <=> AMP + Nicotinate D-ribonucleotide (R03004, EC 3.6.1.22, 3.6.1.9). Catalysed by ectonucleotide pyrophosphatase/phosphodiesterase family member 1/3: 100280465; NAD+ diphosphatase: 100283048; ADP-ribose/NAD+ diphosphatase: 100192595, 100273780.
* NAD+ => Nicotinamide D-ribonucleotide. NAD+ + H2O <=> AMP + Nicotinamide D-ribonucleotide (R00103, EC 3.6.1.22, 3.6.1.9). Catalysed by ectonucleotide pyrophosphatase/phosphodiesterase family member 1/3: 100280465; NAD+ diphosphatase: 100283048; ADP-ribose/NAD+ diphosphatase: 100192595, 100273780.
* Nicotinamide D-ribonucleotide <=> NAD+. ATP + Nicotinamide D-ribonucleotide <=> Diphosphate + NAD+ (R00137, EC 2.7.7.1, 2.7.7.18). Catalysed by nicotinamide mononucleotide adenylyltransferase: 100284011.
* NAD+ => NADP+. ATP + NAD+ <=> ADP + NADP+ (R00104, EC 2.7.1.23). Catalysed by NAD+ kinase: 100193842, 100281602, 100285591, 103646963, 103654587.
* NAD+ => Nicotinamide. NAD+ + Histone N6-acetyl-L-lysine + H2O <=> Nicotinamide + Histone-L-lysine + O-Acetyl-ADP-ribose + H+ (R10633, EC 2.3.1.286). Catalysed by NAD-dependent protein deacetylase/lipoamidase sirtuin 4: 103642296; NAD-dependent protein deacetylase sirtuin 6: 542568.
* NAD+ => Nicotinamide. NAD+ + Protein N6-acetyl-L-lysine + H2O <=> Nicotinamide + Protein lysine + O-Acetyl-ADP-ribose + H+ (R10634, EC 2.3.1.286). Catalysed by NAD-dependent protein deacetylase/lipoamidase sirtuin 4: 103642296; NAD-dependent protein deacetylase sirtuin 6: 542568.
* Nicotinamide D-ribonucleotide => Nicotinamide-beta-riboside. Nicotinamide D-ribonucleotide + H2O <=> Nicotinamide-beta-riboside + Orthophosphate (R02323, EC 3.1.3.5, 3.1.3.-). Catalysed by 5'/3'-nucleotidase: 100280755, 100284704, 103632103; pyrimidine and pyridine-specific 5'-nucleotidase: 100193647.
* Nicotinamide-beta-riboside => Nicotinamide. Nicotinamide-beta-riboside + H2O <=> Nicotinamide + D-Ribose (R01273, EC 3.2.2.3). Catalysed by uridine nucleosidase: 100193643, 100274097, 100282231, 100284073, 542168.
